Peroxisome - Anopheles coustani
KEGG pathway acos04146
Organism: Anopheles coustani (Eukaryotes > Animals > Insects > Diptera)
The steps and any description are KEGG's general ones. This genome's genes are matched to them by orthology.
Only part of this genome's gene assignments is listed here.
Class: Cellular Processes > Transport and catabolism

Interactions and regulation (reference wiring, genes placed by orthology)
- Pex1 is linked to Pex6 (relation type not given).
- Pex7 is linked to Pex5 (relation type not given).
- Pex5 is linked to Pex14 (relation type not given).
- Pex13 is linked to Pex14 (relation type not given).

Genes
- 131262390: xanthine dehydrogenase-like [K00106; EC 1.17.1.4, 1.17.3.2]
- 131265118: uncharacterized protein LOC131265118 [K00106; EC 1.17.1.4, 1.17.3.2]
- 131265898: uncharacterized protein LOC131265898 [K00106; EC 1.17.1.4, 1.17.3.2]
- 131258417: probable peroxisomal acyl-coenzyme A oxidase 1 [K00232; EC 1.3.3.6]
- Daao1 (131265423): D-aspartate oxidase [K00272; EC 1.4.3.1]
- 131259678: D-amino-acid oxidase-like [K00273; EC 1.4.3.3]
- CRAT (131262209): carnitine O-acetyltransferase [K00624; EC 2.3.1.7]
- Dhap-at (131271406): glyceronephosphate O-acyltransferase [K00649; EC 2.3.1.42]
- Agps (131260754): alkyldihydroxyacetonephosphate synthase [K00803; EC 2.5.1.26]
- 131271236: 3-hydroxykynurenine transaminase [K00830; EC 2.6.1.44, 2.6.1.45, 2.6.1.51]
- 131265696: mevalonate kinase [K00869; EC 2.7.1.36]
- 131263177: hydroxymethylglutaryl-CoA lyase [K01640; EC 4.1.3.4]
- Amacr (131266267): alpha-methylacyl-CoA racemase [K01796; EC 5.1.99.4]
- 131266340: catalase [K03781; EC 1.11.1.6]
- Sod2 (131261421): superoxide dismutase, Fe-Mn family [K04564; EC 1.15.1.1]
- ABCD (131272509): ATP-binding cassette, subfamily D (ALD), member 2 [K05676; EC 7.6.2.4]
- Pmp70 (131269579): ATP-binding cassette, subfamily D (ALD), member 3 [K05677; EC 7.6.2.4]
- 131272181: carnitine O-octanoyltransferase [K05940; EC 2.3.1.137]
- Pex2 (131271687): peroxin-2 [K06664; EC 2.3.2.27, 2.3.2.36]
- ScpX (131266107): sterol carrier protein 2 [K08764; EC 2.3.1.176]
- Dhrs4 (131262879): dehydrogenase/reductase SDR family member 4 [K11147; EC 1.1.-.-]
- Prx5 (131264364): peroxiredoxin 5 [K11187; EC 1.11.1.24]
- Hacl (131271185): 2-hydroxyacyl-CoA lyase [K12261; EC 4.1.2.63]
- 131267294: (3R)-3-hydroxyacyl-CoA dehydrogenase / 3a,7a,12a-trihydroxy-5b-cholest-24-enoyl-CoA hydratase / enoyl-CoA hydratase 2 [K12405; EC 1.1.1.-, 4.2.1.107, 4.2.1.119]
- 131267449: phosphomevalonate kinase [K13273; EC 2.7.4.2]
- 131261411: peroxiredoxin 1 [K13279; EC 1.11.1.24]
- Pex16 (131272475): peroxin-16 [K13335]
- Pex3 (131272574): peroxin-3 [K13336]
- Pex19 (131262643): peroxin-19 [K13337]
- Pex1 (131259827): peroxin-1 [K13338; EC 3.6.4.-]
- Pex6 (131272197): peroxin-6 [K13339; EC 3.6.4.-]
- Pex7 (131266381): peroxin-7 [K13341]
- Pex5 (131262673): peroxin-5 [K13342]
- Pex14 (131266871): peroxin-14 [K13343]
- Pex13 (131263556): peroxin-13 [K13344]
- Pex12 (131259857): peroxin-12 [K13345]
- Pex10 (131268609): peroxin-10 [K13346; EC 2.3.2.27]
- 131266367: peroxisomal membrane protein 2 [K13347]
- Pex11ab (131263791): peroxin-11B [K13352]
- Pex11c (131271940): peroxin-11C [K13353]
- PMP34 (131266920): solute carrier family 25 (peroxisomal adenine nucleotide transporter), member 17 [K13354]
